GMP biosynthesis in Candidatus Ishikawaella capsulata Mpkobe

Class: Purine metabolism. Proteins placed by automatic annotation (unreviewed entries).

Sub-pathway: GMP from XMP (L-Gln route)
Step 1 of 1: GMP synthase (glutamine-hydrolyzing) (EC 6.3.5.2). Genes: guaA (ICMP_077, C5WC87)
  XMP + L-glutamine + ATP + H2O = GMP + L-glutamate + AMP + diphosphate + 2 H(+) [RHEA:11680]
